Organism: Pantoea cypripedii. Proteins placed by automatic annotation (unreviewed entries).

Sub-pathway: glutaryl-CoA from L-lysine
Step 6 of 6: dihydrolipoyllysine-residue succinyltransferase (EC 2.3.1.61). Genes: HA50_05620 (A0A1X1ESS6)
  N(6)-[(R)-dihydrolipoyl]-L-lysyl-[protein] + succinyl-CoA = N(6)-[(R)-S(8)-succinyldihydrolipoyl]-L-lysyl-[protein] + CoA [RHEA:15213]

Pathway: L-lysine degradation via saccharopine pathway (amino-acid degradation) in Pantoea cypripedii.
